L-arginine biosynthesis in Bacillus swezeyi

Class: Amino-acid biosynthesis. Proteins placed by automatic annotation (unreviewed entries).

Sub-pathway: N(2)-acetyl-L-ornithine from L-glutamate
Step 1 of 4: amino-acid N-acetyltransferase (EC 2.3.1.1); glutamate N-acetyltransferase (EC 2.3.1.35). Genes: argJ (BW143_17255, A0A1R1QDX2)
  L-glutamate + acetyl-CoA = N-acetyl-L-glutamate + CoA + H(+) [RHEA:24292]
  N(2)-acetyl-L-ornithine + L-glutamate = N-acetyl-L-glutamate + L-ornithine [RHEA:15349]
Step 2 of 4: acetylglutamate kinase (EC 2.7.2.8). Genes: argB (BW143_17250, A0A1R1S0K9)
  N-acetyl-L-glutamate + ATP = N-acetyl-L-glutamyl 5-phosphate + ADP [RHEA:14629]
Step 3 of 4: N-acetyl-gamma-glutamyl-phosphate reductase (EC 1.2.1.38). Genes: argC (BW143_17260, A0A1R1QDP9)
  N-acetyl-L-glutamate 5-semialdehyde + phosphate + NADP(+) = N-acetyl-L-glutamyl 5-phosphate + NADPH + H(+) [RHEA:21588]
Step 4 of 4: acetylornithine transaminase (EC 2.6.1.11). Genes: argD (BW143_17245, A0A1R1S0M0)
  N(2)-acetyl-L-ornithine + 2-oxoglutarate = N-acetyl-L-glutamate 5-semialdehyde + L-glutamate [RHEA:18049]

Sub-pathway: carbamoyl phosphate from bicarbonate
Step 1 of 1: carbamoyl-phosphate synthase (glutamine-hydrolyzing) (EC 6.3.5.5). Genes: carA (BW143_17240, A0A1R1QDN7), carA (BW143_04780, A0A1R1QUN4)
  hydrogencarbonate + L-glutamine + 2 ATP + H2O = carbamoyl phosphate + L-glutamate + 2 ADP + phosphate + 2 H(+) [RHEA:18633]
  L-glutamine + H2O = L-glutamate + NH4(+) [RHEA:15889]
Step 1 of 1: carbamoyl-phosphate synthase (glutamine-hydrolyzing) (EC 6.3.5.5); carbamoyl-phosphate synthase (ammonia) (EC 6.3.4.16). Genes: carB (BW143_17235, A0A1R1QE20), carB (BW143_04775, A0A1R1RZ07)
  hydrogencarbonate + L-glutamine + 2 ATP + H2O = carbamoyl phosphate + L-glutamate + 2 ADP + phosphate + 2 H(+) [RHEA:18633]
  hydrogencarbonate + NH4(+) + 2 ATP = carbamoyl phosphate + 2 ADP + phosphate + 2 H(+) [RHEA:18029]

Sub-pathway: L-arginine from L-ornithine and carbamoyl phosphate
Step 2 of 3: argininosuccinate synthase (EC 6.3.4.5). Genes: argG (BW143_13460, A0A1R1QJM7)
  L-citrulline + L-aspartate + ATP = 2-(N(omega)-L-arginino)succinate + AMP + diphosphate + H(+) [RHEA:10932]
Step 3 of 3: argininosuccinate lyase (EC 4.3.2.1). Genes: argH (BW143_13455, A0A1R1RKB9)
  2-(N(omega)-L-arginino)succinate = fumarate + L-arginine [RHEA:24020]

Not placed at a step:
Other members. Genes: argR (BW143_19400, A0A1R1QAG9), argR (BW143_04050, A0A1R1S1K9)
